Disease: spermatogenic failure 37
Species: Mus musculus
Database: Rat Genome Database disease ontology annotations
Description: A spermatogenic failure characterized by multiple morphologic abnormalities of the flagella, asthenoteratozoospermia, and infertility that has material basis in homozygous or compound heterozygous mutation in the TTC21A gene on chromosome 3p22.2.
Identifier: DOID:0111927
Synonyms: SPGF37
Parent terms: is a autosomal recessive disease; is a spermatogenic failure
Evidence codes: ISO sequence orthology

Genes annotated directly (1):
- Ttc21a (tetratricopeptide repeat domain 21A): ISO from OMIM; ISO from ClinVar PMID:25741868
